Organism: Aegilops tauschii
Source: MapMan bin assignment (PLAZA 5.0)

Genes assigned to this bin (1):
- AET3Gv20525300

MapMan bin: RNA processing > organelle machinery > RNA modification > C-to-U RNA editing > PPR-type RNA editing factor activities > RNA editing factor (MEF7)
Identifier: 16.11.3.3.4.5
Parent bin: RNA processing > organelle machinery > RNA modification > C-to-U RNA editing > PPR-type RNA editing factor activities
